Glyoxylate cycle in Sphingomonas sanxanigenens DSM 19645 = NX02

Class: Carbohydrate metabolism. Proteins placed by automatic annotation (unreviewed entries).

Sub-pathway: (S)-malate from isocitrate
Step 2 of 2: malate synthase (EC 2.3.3.9). Genes: glcB (NX02_15340, W0ACD7)
  glyoxylate + acetyl-CoA + H2O = (S)-malate + CoA + H(+) [RHEA:18181]
